Pathway: C5-Branched dibasic acid metabolism - Staphylococcus taiwanensis
KEGG pathway stas00660
Organism: Staphylococcus taiwanensis (Prokaryotes > Bacteria > Bacilli > Staphylococcus)
Derived from the reference map by orthology, which does not show that the pathway is active here.
Class: Metabolism > Carbohydrate metabolism

[Isoleucine biosynthesis, pyruvate => 2-oxobutanoate (module M00535, partly present)]
1. Pyruvate => (R)-2-Methylmalate. Reaction R07399. No gene is listed for this step.
2. (R)-2-Methylmalate <=> 2-Methylmaleate. (R)-2-Methylmalate <=> 2-Methylmaleate + H2O (R03896, EC 4.2.1.35). Catalysed by 3-isopropylmalate/(R)-2-methylmalate dehydratase large subunit: leuC (HYI43_04645); 3-isopropylmalate/(R)-2-methylmalate dehydratase small subunit: leuD (HYI43_04640).
3. 2-Methylmaleate <=> D-erythro-3-Methylmalate. 2-Methylmaleate + H2O <=> D-erythro-3-Methylmalate (R03898, EC 4.2.1.35). Catalysed by 3-isopropylmalate/(R)-2-methylmalate dehydratase large subunit: leuC; 3-isopropylmalate/(R)-2-methylmalate dehydratase small subunit: leuD.
4. D-erythro-3-Methylmalate <=> 2-Oxobutanoate. 2-Oxobutanoate + CO2 + NADH + H+ <=> D-erythro-3-Methylmalate + NAD+ (R00994, EC 1.1.1.85). Catalysed by 3-isopropylmalate dehydrogenase: leuB (HYI43_04650).

[Further reactions]
- Pyruvate => (S)-2-Acetolactate. (S)-2-Acetolactate + CO2 <=> 2 Pyruvate (R00226, EC 2.2.1.6). Catalysed by acetolactate synthase I/II/III large subunit: alsS (HYI43_02115), ilvB (HYI43_04670); acetolactate synthase I/III small subunit: HYI43_04665.
- (S)-2-Acetolactate => (R)-Acetoin. (S)-2-Acetolactate <=> (R)-Acetoin + CO2 (R02948, EC 4.1.1.5). Catalysed by acetolactate decarboxylase: budA (HYI43_02120).
- Itaconate <=> Itaconyl-CoA. ATP + Itaconate + CoA <=> ADP + Orthophosphate + Itaconyl-CoA (R02404, EC 6.2.1.5). Catalysed by succinyl-CoA synthetase alpha subunit: sucD (HYI43_07735); succinyl-CoA synthetase beta subunit: sucC (HYI43_07740).

[Compounds on the reference map, across all species]
Pyruvate; Acetyl-CoA; L-Glutamate; 2-Oxoglutarate; Acetate; Glyoxylate; Propanoyl-CoA; 2-Oxobutanoate; cis-Aconitate; Itaconate; Itaconyl-CoA; 4-Methylene-L-glutamate; (R)-Acetoin; (3S)-Citramalyl-CoA; 4-Methylene-L-glutamine; Mesaconate; 2-Methylmaleate; trans-Aconitate; (R)-2-Methylmalate; (S)-2-Methylmalate; 2-Hydroxyglutarate; Propanoyl phosphate; L-threo-3-Methylaspartate; (S)-2-Acetolactate; L-erythro-3-Methylmalyl-CoA; 2-Methylfumaryl-CoA; L-threo-3-Methylmalate; Methyloxaloacetate; D-threo-3-Methylmalate; D-erythro-3-Methylmalate; Parapyruvate; 4-Hydroxy-4-methylglutamate; 4-Methylene-2-oxoglutarate; 4-Methyl-L-glutamate; 2-Hydroxyparaconate

[Related pathways]
- Glycolysis / Gluconeogenesis; Citrate cycle (TCA cycle); Alanine, aspartate and glutamate metabolism; Valine, leucine and isoleucine biosynthesis; Pyruvate metabolism; Propanoate metabolism; Nicotinate and nicotinamide metabolism
